A KEGG organism pathway
Organism: Klebsiella planticola (Prokaryotes > Bacteria > Enterobacteria > Klebsiella)
Derived from the reference map by orthology, which does not show that the pathway is active here.

Reaction sequence 1
Step 1: Carbamoyl phosphate + L-Ornithine => L-Citrulline. Carbamoyl phosphate + L-Ornithine <=> Orthophosphate + L-Citrulline (R01398, EC 2.1.3.3). Catalysed by ornithine carbamoyltransferase: B1209_24250.
Step 2: L-Citrulline + L-Aspartate => N-(L-Arginino)succinate. ATP + L-Citrulline + L-Aspartate <=> AMP + Diphosphate + N-(L-Arginino)succinate (R01954, EC 6.3.4.5). Catalysed by argininosuccinate synthase: B1209_02760.
Step 3: N-(L-Arginino)succinate => L-Arginine + Fumarate. N-(L-Arginino)succinate <=> Fumarate + L-Arginine (R01086, EC 4.3.2.1). Catalysed by argininosuccinate lyase: B1209_26290.

Reaction sequence 2 (genes listed for only part of it)
Step 1: L-Glutamate => N-Acetyl-L-glutamate. Acetyl-CoA + L-Glutamate <=> CoA + N-Acetyl-L-glutamate (R00259, EC 2.3.1.1). Catalysed by amino-acid N-acetyltransferase: B1209_04780.
Step 2: N-Acetyl-L-glutamate => N-Acetyl-L-glutamate 5-phosphate. ATP + N-Acetyl-L-glutamate <=> ADP + N-Acetyl-L-glutamate 5-phosphate (R02649, EC 2.7.2.8). Catalysed by acetylglutamate kinase: B1209_26295.
Step 3: N-Acetyl-L-glutamate 5-phosphate => N-Acetyl-L-glutamate 5-semialdehyde. N-Acetyl-L-glutamate 5-semialdehyde + Orthophosphate + NADP+ <=> N-Acetyl-L-glutamate 5-phosphate + NADPH + H+ (R03443, EC 1.2.1.38). Catalysed by N-acetyl-gamma-glutamyl-phosphate reductase: B1209_26300.
Step 4: N-Acetyl-L-glutamate 5-semialdehyde => N-Acetylornithine. Reaction R02283. No gene is listed for this step.
Step 5: N-Acetylornithine + Carbamoyl phosphate => N-Acetyl-L-citrulline. Reaction R07245. No gene is listed for this step.
Step 6: N-Acetyl-L-citrulline => L-Citrulline. N-Acetyl-L-citrulline + H2O <=> Acetate + L-Citrulline (R09107, EC 3.5.1.16). Catalysed by acetylornithine deacetylase: B1209_26305.
Step 7: L-Citrulline + L-Aspartate => N-(L-Arginino)succinate. Reaction R01954 (B1209_02760), as in step 2 of reaction sequence 1.
Step 8: N-(L-Arginino)succinate => L-Arginine + Fumarate. Reaction R01086 (B1209_26290), as in step 3 of reaction sequence 1.

Reaction sequence 3 (genes listed for only part of it)
Step 1: Ammonia => L-Glutamine. ATP + L-Glutamate + Ammonia <=> ADP + Orthophosphate + L-Glutamine (R00253, EC 6.3.1.2). Catalysed by glutamine synthetase: B1209_26695.
Step 2: L-Glutamine => Carbamoyl phosphate. 2 ATP + L-Glutamine + HCO3- + H2O <=> 2 ADP + Orthophosphate + L-Glutamate + Carbamoyl phosphate (R00575, EC 6.3.5.5). Catalysed by carbamoyl-phosphate synthase large subunit: carB (B1209_23000); carbamoyl-phosphate synthase small subunit: B1209_23005.
Step 3: Carbamoyl phosphate => L-Citrulline. Reaction R01398 (B1209_24250), as in step 1 of reaction sequence 1.
Step 4: L-Citrulline => N-(L-Arginino)succinate. Reaction R01954 (B1209_02760), as in step 2 of reaction sequence 1.
Step 5: N-(L-Arginino)succinate => L-Arginine. Reaction R01086 (B1209_26290), as in step 3 of reaction sequence 1.
Step 6: L-Arginine => CO2 + Ammonia. Reaction R13308. No gene is listed for this step.

Further reactions
* N-Acetylornithine => L-Ornithine. N-Acetylornithine + H2O <=> Acetate + L-Ornithine (R00669, EC 3.5.1.16). Catalysed by acetylornithine deacetylase: B1209_26305.
* L-Glutamate <=> Ammonia. L-Glutamate + NAD+ + H2O <=> 2-Oxoglutarate + Ammonia + NADH + H+ (R00243, EC 1.4.1.3). Catalysed by glutamate dehydrogenase (NAD(P)+): B1209_08685, B1209_14565.
* Ammonia <=> Carbamoyl phosphate. ATP + Ammonia + HCO3- <=> ADP + Carbamoyl phosphate + H2O (R00150, EC 2.7.2.2). Catalysed by carbamate kinase: B1209_11455.
* L-Glutamate <=> Ammonia. L-Glutamate + NADP+ + H2O <=> 2-Oxoglutarate + Ammonia + NADPH + H+ (R00248, EC 1.4.1.3, 1.4.1.4). Catalysed by glutamate dehydrogenase (NAD(P)+): B1209_08685, B1209_14565; glutamate dehydrogenase (NADP+): B1209_15965.
* L-Glutamine => Ammonia. L-Glutamine + H2O <=> L-Glutamate + Ammonia (R00256, EC 3.5.1.2, 6.3.5.5). Catalysed by glutaminase: B1209_13065; carbamoyl-phosphate synthase large subunit: carB; carbamoyl-phosphate synthase small subunit: B1209_23005.
* Urea => Ammonia + HCO3-. Urea + 2 H2O <=> HCO3- + 2 Ammonia (R13420, EC 3.5.1.5). Catalysed by urease subunit alpha: B1209_03250; urease subunit beta: B1209_03255; urease subunit gamma: B1209_03260.
* 2-Oxoglutarate => L-Glutamate. L-Alanine + 2-Oxoglutarate <=> Pyruvate + L-Glutamate (R00258, EC 2.6.1.2). Catalysed by alanine-synthesizing transaminase: B1209_07290.
* 2-Oxoglutarate => L-Glutamate. L-Aspartate + 2-Oxoglutarate <=> Oxaloacetate + L-Glutamate (R00355, EC 2.6.1.1). Catalysed by aspartate aminotransferase: B1209_08715; aspartate aminotransferase: B1209_17920.

Name of this pathway: Arginine biosynthesis - Klebsiella planticola
KEGG pathway rpln00220
Class: Metabolism > Amino acid metabolism

Modules complete in this genome
* Arginine biosynthesis, ornithine => arginine (M00844)
